# Carbohydrate metabolism > sucrose metabolism > synthesis > sucrose-phosphate synthase

Organism: Arabidopsis thaliana
Source: MapMan bin assignment (Mercator4 X4, Ensembl Plants 39)

Genes assigned to this bin (1):
- ATSPS4F (Sucrose-phosphate synthase family protein)

Identifier: 3.1.2.7
Parent bin: Carbohydrate metabolism > sucrose metabolism > synthesis
